Pathway: Toluene degradation - Leptolyngbya sp. NIES-3755
KEGG pathway len00623
Organism: Leptolyngbya sp. NIES-3755 (Prokaryotes > Bacteria > Cyanobacteriota > Leptolyngbya)
Projected from a reference pathway through KEGG orthologs, so not all of it need apply to this organism.
Class: Metabolism > Xenobiotics biodegradation and metabolism

Reactions
* 3-Chloro-2-methyldienelactone => 3-Chloro-2-methylmaleylacetate. 3-Chloro-2-methyldienelactone + H2O <=> 3-Chloro-2-methylmaleylacetate (R09220, EC 3.1.1.45). Catalysed by carboxymethylenebutenolidase: LEP3755_23690, LEP3755_59270.
* 2-Chloro-5-methyl-cis-dienelactone => 2-Chloro-5-methylmaleylacetate. 2-Chloro-5-methyl-cis-dienelactone + H2O <=> 2-Chloro-5-methylmaleylacetate (R09222, EC 3.1.1.45). Catalysed by carboxymethylenebutenolidase: LEP3755_23690, LEP3755_59270.
